A KEGG organism pathway
Organism: Streptomyces pactum (Prokaryotes > Bacteria > Actinomycetota > Streptomyces)
The steps and any description are KEGG's general ones. This genome's genes are matched to them by orthology.

## Reactions
2-Hydroxy-5-methyl-1-naphthoate => 2,7-Dihydroxy-5-methyl-1-naphthoate. 2-Hydroxy-5-methyl-1-naphthoate + 2 Reduced ferredoxin + 2 H+ + Oxygen <=> 2,7-Dihydroxy-5-methyl-1-naphthoate + 2 Oxidized ferredoxin + H2O (R10796, EC 1.14.15.31). Catalysed by 2-hydroxy-5-methyl-1-naphthoate 7-hydroxylase: B1H29_23075.
D-Mannose 1-phosphate <=> NDP-D-mannose (R11429). Catalysed by NDP-mannose synthase: B1H29_02090.
NDP-D-mannose <=> NDP-4-oxo-6-deoxy-D-mannose (R11430). Catalysed by NDP-hexose 4,6-dehydratase: B1H29_02085.
NDP-2-amino-4-oxo-2,6-dideoxy-D-galactose <=> NDP-2-amino-2,6-dideoxy-D-galactose (R11433). Catalysed by NDP-hexose 4-ketoreductase: B1H29_02095, B1H29_12690.

## Other genes on the map
B1H29_17735: epoxide hydrolase [K21159]
B1H29_33625: epoxide hydrolase [K21159]

The pathway described above: Biosynthesis of enediyne antibiotics - Streptomyces pactum
KEGG pathway spac01059
Class: Metabolism > Metabolism of terpenoids and polyketides

Enediyne natural products are potent antitumor antibiotics produced by a variety of Actinomycetes. Enediyne has a unique structure consisting of three building blocks: aromatic, sugar and enediyne core. The enediyne core contains two acetylenic groups conjugated to a double bond in a 9- or 10-membered ring, and it is synthesized by an iterative type I polyketide synthase and other tailoring proteins. The 10-membered enediyne such as calicheamicin also contains an allylic trisulfide group, which acts as a trigger for diradical formation. This diagram shows the biosynthesis of C-1027, maduropeptin, neocarzinostatin, kedarcidin and calicheamicin. Some aromatic moieties are synthesized via iterative type I polyketide synthases, and others are derived from chorismate and aromatic amino acids such as tyrosine and azatyrosine. Finally, the aromatic and sugar building blocks are attached to the enediyne core by acyltransferases, condensation enzymes and glucosyltransferases.
